A KEGG organism pathway
Organism: Leishmania braziliensis (Eukaryotes > Protists > Euglenozoa > Kinetoplasts)
Projected from a reference pathway through KEGG orthologs, so not all of it need apply to this organism.

[Interactions and regulation (reference wiring, genes placed by orthology)]
* Key: -> activation, -| inhibition, => induced expression, =| repressed expression, --- binding, -+- dissociation, ..> indirect effect, -/- lost interaction, ... state change.
* 3',5'-Cyclic AMP -> LBRM_34_3990 [PKA]

[Genes]
* LBRM_34_3990: protein kinase A catalytic subunit isoform 1 [K04345; EC 2.7.11.11]
* LBRM_35_5750: conserved hypothetical protein [K07297]
* LBRM_35_5790: conserved hypothetical protein [K07297]

Name of this pathway: Hormone signaling - Leishmania braziliensis
KEGG pathway lbz04081
Class: Environmental Information Processing > Signaling molecules and interaction
